EMBL GEMs Actinopolyspora righensis DSM 45501: Fructose and mannose metabolism
Organism: Actinopolyspora righensis DSM 45501
3 reactions and 4 genes.
The model file names no subsystems; reactions are grouped by the subsystem or pathway that their identifiers have in BiGG, VMH, KEGG or MetaCyc, so a group may be only a fragment of its pathway.

1. Mannose 1 phosphate guanylyltransferase (MAN1PT), EC 2.7.7.13
   GTP + H+ + D-Mannose 1-phosphate → GDP-D-mannose + Diphosphate  (cytosol)
   Genes: WP_092974841.1

2. L-rhamnose transport via proton symport (RMNt)
   H+ [extracellular space] + L-Rhamnose [extracellular space] → H+ [cytosol] + L-Rhamnose [cytosol]
   Genes: WP_092973246.1

3. D sorbitol dehydrogenase  D fructose producing (SBTD_D2), EC 1.1.1.15
   NAD+ + D-Sorbitol → D-Fructose + H+ + NADH  (cytosol)
   Genes: WP_092981394.1 or WP_092981549.1

Genes: WP_092974841.1, WP_092973246.1, WP_092981394.1, WP_092981549.1